Organism: Lutibaculum baratangense AMV1. Proteins placed by automatic annotation (unreviewed entries).

Sub-pathway: UMP from uracil
Step 1 of 1: uracil phosphoribosyltransferase (EC 2.4.2.9). Genes: upp (N177_4211, V4R8I4)
  UMP + diphosphate = 5-phospho-alpha-D-ribose 1-diphosphate + uracil [RHEA:13017]

Pathway: UMP biosynthesis via salvage pathway (pyrimidine metabolism) in Lutibaculum baratangense AMV1.
